Organism: Acinetobacter johnsonii SH046
Category: Metabolite Pathway / Metabolic
Propagated by homology from SMP0002095

Summary
The multi-enzyme complex catalyze three reactions that constitute a cycle, which is an essential source of acetyl-CoA. Pyruvate dehydrogenase E1 and dihydrolipoyllysine-residue acetyltransferase catalyzes pyruvic acid to acetyl-CoA and CO2. Acetyl-CoA is required for the TCA cycle. Lipoamide dehydrogenase reduces NAD+ to NADH.

Reactions among these elements
1. Pyruvic acid + a [pyruvate dehydrogenase E2 protein] N6-lipoyl-L-lysine + Hydrogen Ion => a [pyruvate dehydrogenase E2 protein] N6-S-acetyldihydrolipoyl-L-lysine + Carbon dioxide; enzyme: pyruvate dehydrogenase
2. NAD + Coenzyme A + Pyruvic acid => Acetyl-CoA + Carbon dioxide + NADH

Proteins
Transketolase; Dihydrolipoyllysine-residue succinyltransferase component of 2-oxoglutarate dehydrogenase complex; Dihydrolipoyl dehydrogenase; Pyruvate dehydrogenase

Genes in the diagram
tkt, sucB, lpdA

Compounds and other labels in the diagram
a [pyruvate dehydrogenase E2 protein] N6-dihydrolipoyl-L-lysine; a [pyruvate dehydrogenase E2 protein] N6-lipoyl-L-lysine; a [pyruvate dehydrogenase E2 protein] N6-S-acetyldihydrolipoyl-L-lysine; Acetyl-CoA; Carbon dioxide; Coenzyme A; Hydrogen Ion; NAD; NADH; Pyruvic acid

Pathway: Pyruvate Decarboxylation to Acetyl-CoA (SMP0310261, PW315918)